Organism: Micromonospora humi. Proteins placed by automatic annotation (unreviewed entries).

Sub-pathway: 5-aminolevulinate from L-glutamyl-tRNA(Glu)
Step 1 of 2: glutamyl-tRNA reductase (EC 1.2.1.70). Genes: hemA (GA0070213_10931, A0A1C5J637)
  (S)-4-amino-5-oxopentanoate + tRNA(Glu) + NADP(+) = L-glutamyl-tRNA(Glu) + NADPH + H(+) [RHEA:12344]
Step 2 of 2: glutamate-1-semialdehyde 2,1-aminomutase (EC 5.4.3.8). Genes: hemL (GA0070213_106279, A0A1C5INU5)
  (S)-4-amino-5-oxopentanoate = 5-aminolevulinate [RHEA:14265]

Sub-pathway: coproporphyrinogen-III from 5-aminolevulinate
Step 1 of 4: porphobilinogen synthase (EC 4.2.1.24). Genes: GA0070213_10934 (A0A1C5J5I5)
  2 5-aminolevulinate = porphobilinogen + 2 H2O + H(+) [RHEA:24064]
Step 4 of 4: uroporphyrinogen decarboxylase (EC 4.1.1.37). Genes: hemE (GA0070213_11774, A0A1C5K2L2)
  uroporphyrinogen III + 4 H(+) = coproporphyrinogen III + 4 CO2 [RHEA:19865]

Pathway: protoporphyrin-IX biosynthesis (porphyrin-containing compound metabolism) in Micromonospora humi.
